Heme O biosynthesis in Neobacillus bataviensis

Class: Porphyrin-containing compound metabolism. Proteins placed by automatic annotation (unreviewed entries).

Sub-pathway: heme O from protoheme
Step 1 of 1: heme o synthase (EC 2.5.1.141). Genes: ctaB (FB550_10995, A0A561D575), ctaB (FB550_101996, A0A561E052)
  heme b + (2E,6E)-farnesyl diphosphate + H2O = Fe(II)-heme o + diphosphate [RHEA:28070]
